# Galactose metabolism - Brachybacterium ginsengisoli
KEGG pathway bgg00052
Organism: Brachybacterium ginsengisoli (Prokaryotes > Bacteria > Actinomycetota > Brachybacterium)
Projected from a reference pathway through KEGG orthologs, so not all of it need apply to this organism.
Class: Metabolism > Carbohydrate metabolism

## UDP-Galf biosynthesis, UDP-Glc => UDP-Galf (module M01004, complete in this genome)
(1) UDP-glucose <=> UDP-alpha-D-galactose (R00291, EC 5.1.3.2). Catalysed by UDP-glucose 4-epimerase: galE (CFK41_12320), CFK41_09385.
(2) UDP-alpha-D-galactose <=> UDP-alpha-D-galactofuranose (R00505, EC 5.4.99.9). Catalysed by UDP-galactopyranose mutase: glf (CFK41_06230).

## Galactose degradation, Leloir pathway, galactose => alpha-D-glucose-1P (module M00632, partly present)
(1) D-Galactose <=> alpha-D-Galactose (R10619, EC 5.1.3.3). Catalysed by aldose 1-epimerase: CFK41_10445.
(2) alpha-D-Galactose => alpha-D-Galactose 1-phosphate. ATP + alpha-D-Galactose <=> ADP + alpha-D-Galactose 1-phosphate (R01092, EC 2.7.1.6). Catalysed by galactokinase: galK (CFK41_04460).
(3) alpha-D-Galactose 1-phosphate + UDP-glucose <=> UDP-alpha-D-galactose + D-Glucose 1-phosphate. Reaction R00955. No gene is listed for this step.
(4) UDP-alpha-D-galactose <=> UDP-glucose. Reaction R00291 (galE, CFK41_09385), as in step 1 of module M01004.

## Further reactions
- D-Galactonate => 2-Dehydro-3-deoxy-D-galactonate. D-Galactonate <=> 2-Dehydro-3-deoxy-D-galactonate + H2O (R03033, EC 4.2.1.6). Catalysed by galactonate dehydratase: CFK41_14555.
- D-Tagatose 6-phosphate <=> D-Tagatose 1,6-bisphosphate. D-Tagatose 6-phosphate + ATP <=> D-Tagatose 1,6-bisphosphate + ADP (R03236, EC 2.7.1.11). Catalysed by 6-phosphofructokinase 2: CFK41_05495.
- D-Tagatose 6-phosphate <=> D-Tagatose 1,6-bisphosphate. CTP + D-Tagatose 6-phosphate <=> CDP + D-Tagatose 1,6-bisphosphate (R03237, EC 2.7.1.11). Catalysed by 6-phosphofructokinase 2: CFK41_05495.
- D-Tagatose 6-phosphate <=> D-Tagatose 1,6-bisphosphate. UTP + D-Tagatose 6-phosphate <=> UDP + D-Tagatose 1,6-bisphosphate (R03238, EC 2.7.1.11). Catalysed by 6-phosphofructokinase 2: CFK41_05495.
- D-Tagatose 6-phosphate <=> D-Tagatose 1,6-bisphosphate. ITP + D-Tagatose 6-phosphate <=> IDP + D-Tagatose 1,6-bisphosphate (R03239, EC 2.7.1.11). Catalysed by 6-phosphofructokinase 2: CFK41_05495.
- Galactitol => Galactitol 1-phosphate. Galactitol + Protein N(pi)-phospho-L-histidine <=> Galactitol 1-phosphate + Protein histidine (R05570, EC 2.7.1.200). Catalysed by galactitol PTS system EIIA component: CFK41_15250, CFK41_15325; galactitol PTS system EIIB component: CFK41_15260, CFK41_12305; galactitol PTS system EIIC component: CFK41_15255.
- Lactose => alpha-D-Glucose + D-Galactose. Lactose + H2O <=> alpha-D-Glucose + D-Galactose (R01678, EC 3.2.1.23). Catalysed by beta-galactosidase: CFK41_16505, CFK41_03230.
- alpha-D-Glucose <=> alpha-D-Glucose 6-phosphate. ATP + alpha-D-Glucose <=> ADP + alpha-D-Glucose 6-phosphate (R01786, EC 2.7.1.2). Catalysed by glucokinase: CFK41_09820, CFK41_12790.
- Galactan => D-Galactose. Galactan + H2O <=> D-Galactose + Galactan (R01105, EC 3.2.1.23). Catalysed by beta-galactosidase: CFK41_16505, CFK41_03230; beta-galactosidase: CFK41_16305, CFK41_15120, CFK41_01510.
- alpha-D-Galactosyl-(1->3)-1D-myo-inositol <=> D-Galactose + myo-Inositol. alpha-D-Galactosyl-(1->3)-1D-myo-inositol + H2O <=> myo-Inositol + D-Galactose (R01194, EC 3.2.1.22). Catalysed by alpha-galactosidase: CFK41_14765; alpha-galactosidase: CFK41_13195, CFK41_01555.
- Raffinose => Sucrose. Raffinose + H2O <=> D-Galactose + Sucrose (R01103, EC 3.2.1.22). Catalysed by alpha-galactosidase: CFK41_14765; alpha-galactosidase: CFK41_13195, CFK41_01555.
- Sucrose => D-Glucose + D-Fructose. Sucrose + H2O <=> D-Fructose + D-Glucose (R00801, EC 3.2.1.20). Catalysed by alpha-glucosidase: CFK41_10815.
- Melibiose => D-Galactose + D-Glucose. Melibiose + H2O <=> D-Galactose + D-Glucose (R01101, EC 3.2.1.22). Catalysed by alpha-galactosidase: CFK41_14765; alpha-galactosidase: CFK41_13195, CFK41_01555.
- Stachyose => D-Galactose + Raffinose. Stachyose + H2O <=> Raffinose + D-Galactose (R03634, EC 3.2.1.22). Catalysed by alpha-galactosidase: CFK41_14765; alpha-galactosidase: CFK41_13195, CFK41_01555.
- D-Gal alpha 1->6D-Gal alpha 1->6D-Glucose => Melibiose + D-Galactose. D-Gal alpha 1->6D-Gal alpha 1->6D-Glucose + H2O <=> D-Galactose + Melibiose (R05549, EC 3.2.1.22). Catalysed by alpha-galactosidase: CFK41_14765; alpha-galactosidase: CFK41_13195, CFK41_01555.
- D-Glucose 1-phosphate <=> UDP-glucose. UTP + D-Glucose 1-phosphate <=> Diphosphate + UDP-glucose (R00289, EC 2.7.7.9). Catalysed by UTP--glucose-1-phosphate uridylyltransferase: CFK41_08000.
- D-Glucose 1-phosphate <=> alpha-D-Glucose 6-phosphate (R00959, EC 5.4.2.2). Catalysed by phosphoglucomutase: CFK41_13255.
- 3-beta-D-Galactosyl-sn-glycerol <=> Glycerol + D-Galactose. 3-beta-D-Galactosyl-sn-glycerol + H2O <=> D-Galactose + Glycerol (R01104, EC 3.2.1.22). Catalysed by alpha-galactosidase: CFK41_14765; alpha-galactosidase: CFK41_13195, CFK41_01555.
- Epimelibiose <=> D-Mannose + D-Galactose. Epimelibiose + H2O <=> D-Mannose + D-Galactose (R01329, EC 3.2.1.22). Catalysed by alpha-galactosidase: CFK41_14765; alpha-galactosidase: CFK41_13195, CFK41_01555.
- Melibiitol <=> D-Sorbitol + D-Galactose. Melibiitol + H2O <=> D-Sorbitol + D-Galactose (R02926, EC 3.2.1.22). Catalysed by alpha-galactosidase: CFK41_14765; alpha-galactosidase: CFK41_13195, CFK41_01555.

## Modules complete in this genome
- UDP-Galf biosynthesis, UDP-Glc => UDP-Galf (M01004)
